MapMan bin: Cell cycle organisation > organelle division
Species: Avicennia marina
Database: MapMan bin assignment (PLAZA 5.0)
Identifier: 13.6
Parent bin: Cell cycle organisation
Child terms with annotated genes: Cell cycle organisation > organelle division > plastid division (24); Cell cycle organisation > organelle division > mitochondrion and peroxisome division (13)

Cell cycle organisation > organelle division > plastid division (24):
MSTRG.5530, MSTRG.20039, MSTRG.20113, MSTRG.17973, MSTRG.2098, MSTRG.13839, MSTRG.16236, MSTRG.8712, MSTRG.26641, MSTRG.16563, MSTRG.22087, MSTRG.17319, MSTRG.23211, MSTRG.62, MSTRG.7770, MSTRG.5842, MSTRG.729, MSTRG.5386, MSTRG.1224, MSTRG.21562, MSTRG.14463, MSTRG.27089, MSTRG.8493, MSTRG.23354

Cell cycle organisation > organelle division > mitochondrion and peroxisome division (13):
- MSTRG.6384
- MSTRG.1292
- MSTRG.12376
- MSTRG.5289
- MSTRG.20796
- MSTRG.26624
- MSTRG.4876
- MSTRG.24695
- MSTRG.1294
- MSTRG.6747
- MSTRG.27817
- MSTRG.21353
- MSTRG.18455
